Biosynthesis of siderophore group nonribosomal peptides in Listeria innocua serovar 6a (strain CLIP 11262)
Subsystem of Path2Models BMID000000141186, a genome-scale metabolic model of Listeria innocua serovar 6a (strain CLIP 11262). It holds 1 reaction and 1 gene.
The model assigns no subsystems; reactions are grouped by the KEGG pathway of their KEGG reaction, so a group may be only a fragment of its pathway. Arrows are two-way because the pipeline did not curate directions.

1. chorismate hydroxymutase, EC 5.4.4.2, 5.4.99.6
   chorismate(2-) <=> isochorismate(2-)  (intracellular)
   Genes: LIN_RS09085 [lin1784]